Organism: Noviherbaspirillum galbum. Proteins placed by automatic annotation (unreviewed entries).

Sub-pathway: pyridoxine 5'-phosphate from D-erythrose 4-phosphate
Step 3 of 5: phosphoserine transaminase (EC 2.6.1.52). Genes: serC (G3574_05985, A0A6B3SIV0)
  O-phospho-L-serine + 2-oxoglutarate = 3-phosphooxypyruvate + L-glutamate [RHEA:14329]
  4-(phosphooxy)-L-threonine + 2-oxoglutarate = (R)-3-hydroxy-2-oxo-4-phosphooxybutanoate + L-glutamate [RHEA:16573]
Step 4 of 5: 4-hydroxythreonine-4-phosphate dehydrogenase (EC 1.1.1.262). Genes: pdxA (G3574_06980, A0A6B3SQ15)
  4-(phosphooxy)-L-threonine + NAD(+) = 3-amino-2-oxopropyl phosphate + CO2 + NADH [RHEA:32275]
Step 5 of 5: pyridoxine 5'-phosphate synthase (EC 2.6.99.2). Genes: pdxJ (G3574_16920, A0A6B3SWJ4)
  3-amino-2-oxopropyl phosphate + 1-deoxy-D-xylulose 5-phosphate = pyridoxine 5'-phosphate + phosphate + 2 H2O + H(+) [RHEA:15265]

Pathway: pyridoxine 5'-phosphate biosynthesis (cofactor biosynthesis) in Noviherbaspirillum galbum.
